Organism: Klebsiella pneumoniae subsp. pneumoniae MGH 78578. Proteins placed by automatic annotation (unreviewed entries).

Sub-pathway: phenylpyruvate from prephenate
Step 1 of 1: prephenate dehydratase (EC 4.2.1.51); chorismate mutase (EC 5.4.99.5). Genes: pheA (KPN_02920, A6TCK5)
  prephenate + H(+) = 3-phenylpyruvate + CO2 + H2O [RHEA:21648]
  chorismate = prephenate [RHEA:13897]

Pathway: L-phenylalanine biosynthesis (amino-acid biosynthesis) in Klebsiella pneumoniae subsp. pneumoniae MGH 78578.
